Vesicle trafficking > endocytic trafficking > ESCRT-mediated sorting > ESCRT-III complex > component VPS20
Anthoceros agrestis, MapMan bin assignment (PLAZA 5.0)

Identifier: 22.4.1.3.1
Parent bin: Vesicle trafficking > endocytic trafficking > ESCRT-mediated sorting > ESCRT-III complex

Genes assigned to this bin (2):
- AagrBONN_evm.TU.Sc2ySwM_117.2591
- AagrBONN_evm.TU.Sc2ySwM_228.3779
